# Mismatch repair - Candidatus Rhodoluna planktonica
KEGG pathway rpla03430
Organism: Candidatus Rhodoluna planktonica (Prokaryotes > Bacteria > Actinomycetota > Rhodoluna)
Derived from the reference map by orthology, which does not show that the pathway is active here.
Class: Genetic Information Processing > Replication and repair

Genes
* A4Z71_04915: hypothetical protein [K03657; EC 5.6.2.4]
* A4Z71_04930: hypothetical protein [K03657; EC 5.6.2.4]
* A4Z71_05685: ATP-dependent DNA helicase PcrA [K03657; EC 5.6.2.4]
* A4Z71_01960: exodeoxyribonuclease VII large subunit [K03601; EC 3.1.11.6]
* A4Z71_01955: exodeoxyribonuclease VII small subunit [K03602; EC 3.1.11.6]
* A4Z71_00010: single-stranded DNA-binding protein [K03111]
* A4Z71_02650: single-stranded DNA-binding protein [K03111]
* A4Z71_04095: DNA polymerase III subunit alpha [K02337; EC 2.7.7.7]
* A4Z71_06840: DNA polymerase III subunit beta [K02338; EC 2.7.7.7]
* A4Z71_01270: DNA polymerase III subunit gamma/tau [K02343; EC 2.7.7.7]
* A4Z71_02915: hypothetical protein [K02340; EC 2.7.7.7]
* A4Z71_01350: DNA polymerase III subunit delta' [K02341; EC 2.7.7.7]
* A4Z71_02000: hypothetical protein [K02342; EC 2.7.7.7]
* A4Z71_03895: DNA polymerase III subunit epsilon [K02342; EC 2.7.7.7]
* A4Z71_02500: DNA ligase (NAD(+)) LigA [K01972; EC 6.5.1.2]
